Organism: Vanilla planifolia
Source: MapMan bin assignment (PLAZA 5.0)

Male germ division (7):
HPP92_003504, HPP92_014994, HPP92_020708, HPP92_021030, HPP92_025073, HPP92_025078, HPP92_027438

Gamete fusion (5):
HPP92_000287, HPP92_003208, HPP92_004952, HPP92_005744, HPP92_022450

Central fertilization (1):
HPP92_013584

Embryogenesis (6):
HPP92_020267, HPP92_013284, HPP92_015460, HPP92_013300, HPP92_013124, HPP92_018632

MapMan bin: Cell cycle organisation > germline development
Identifier: 13.7
Parent bin: Cell cycle organisation
Child terms with annotated genes: Cell cycle organisation > germline development > male germ cell division (7); Cell cycle organisation > germline development > gamete fusion (5); Cell cycle organisation > germline development > central cell fertilization (1); Cell cycle organisation > germline development > embryogenesis (6)
